L-cysteine biosynthesis in Glycomyces albidus

Class: Amino-acid biosynthesis. Proteins placed by automatic annotation (unreviewed entries).

Sub-pathway: L-cysteine from L-homocysteine and L-serine
Step 1 of 2: cystathionine beta-synthase (EC 4.2.1.22). Genes: GFD30_21585 (A0A6L5GEX6)
  L-homocysteine + L-serine = L,L-cystathionine + H2O [RHEA:10112]
